# Protein biosynthesis > organelle machinery > mitochondrial ribosome > small ribosomal subunit proteome > component mtRPS6

Organism: Beta vulgaris
Source: MapMan bin assignment (PLAZA 5.0)

Genes assigned to this bin (1):
- EL10Ac4g09637

Identifier: 17.7.1.2.5
Parent bin: Protein biosynthesis > organelle machinery > mitochondrial ribosome > small ribosomal subunit proteome
